Pathway: Peptidoglycan biosynthesis - Blautia parvula
KEGG pathway blar00550
Organism: Blautia parvula (Prokaryotes > Bacteria > Clostridia > Blautia)
Genes are placed on KEGG's reference pathway by orthology. The organism may not use every step.
Class: Metabolism > Glycan biosynthesis and metabolism

Reactions:
  UDP-N-acetyl-alpha-D-glucosamine => UDP-N-acetyl-3-(1-carboxyvinyl)-D-glucosamine. Phosphoenolpyruvate + UDP-N-acetyl-alpha-D-glucosamine <=> UDP-N-acetyl-3-(1-carboxyvinyl)-D-glucosamine + Orthophosphate (R00660, EC 2.5.1.7). Catalysed by UDP-N-acetylglucosamine 1-carboxyvinyltransferase: LC508_20600, murA (LC508_27075).
  UDP-N-acetyl-3-(1-carboxyvinyl)-D-glucosamine => UDP-N-acetylmuramate. UDP-N-acetylmuramate + NAD+ <=> UDP-N-acetyl-3-(1-carboxyvinyl)-D-glucosamine + NADH + H+ (R03191, EC 1.3.1.98). Catalysed by UDP-N-acetylmuramate dehydrogenase: murB (LC508_14290).
  UDP-N-acetylmuramate => UDP-N-acetylmuramoyl-L-alanine. ATP + UDP-N-acetylmuramate + L-Alanine <=> ADP + Orthophosphate + UDP-N-acetylmuramoyl-L-alanine (R03193, EC 6.3.2.8). Catalysed by UDP-N-acetylmuramate--alanine ligase: murC (LC508_15575).
  UDP-N-acetylmuramoyl-L-alanine => UDP-N-acetylmuramoyl-L-alanyl-D-glutamate. ATP + UDP-N-acetylmuramoyl-L-alanine + D-Glutamate <=> ADP + Orthophosphate + UDP-N-acetylmuramoyl-L-alanyl-D-glutamate (R02783, EC 6.3.2.9). Catalysed by UDP-N-acetylmuramoylalanine--D-glutamate ligase: murD (LC508_27065).
  UDP-N-acetylmuramoyl-L-alanyl-gamma-D-glutamyl-L-lysine + D-Alanyl-D-alanine => UDPMurNAc(oyl-L-Ala-D-gamma-Glu-L-Lys-D-Ala-D-Ala). ATP + UDP-N-acetylmuramoyl-L-alanyl-gamma-D-glutamyl-L-lysine + D-Alanyl-D-alanine <=> ADP + Orthophosphate + UDPMurNAc(oyl-L-Ala-D-gamma-Glu-L-Lys-D-Ala-D-Ala) (R04573, EC 6.3.2.10). Catalysed by UDP-N-acetylmuramoyl-tripeptide--D-alanyl-D-alanine ligase: LC508_15990.
  UDPMurNAc(oyl-L-Ala-D-gamma-Glu-L-Lys-D-Ala-D-Ala) + di-trans,poly-cis-Undecaprenyl phosphate => MurAc(oyl-L-Ala-D-gamma-Glu-L-Lys-D-Ala-D-Ala)-diphospho-undecaprenol. UDPMurNAc(oyl-L-Ala-D-gamma-Glu-L-Lys-D-Ala-D-Ala) + di-trans,poly-cis-Undecaprenyl phosphate <=> UMP + MurAc(oyl-L-Ala-D-gamma-Glu-L-Lys-D-Ala-D-Ala)-diphospho-undecaprenol (R05629, EC 2.7.8.13). Catalysed by phospho-N-acetylmuramoyl-pentapeptide-transferase: LC508_08450, mraY (LC508_27060).
  MurAc(oyl-L-Ala-D-gamma-Glu-L-Lys-D-Ala-D-Ala)-diphospho-undecaprenol => Undecaprenyl-diphospho-N-acetylmuramoyl-(N-acetylglucosamine)-L-alanyl-gamma-D-glutamyl-L-lysyl-D-alanyl-D-alanine. MurAc(oyl-L-Ala-D-gamma-Glu-L-Lys-D-Ala-D-Ala)-diphospho-undecaprenol + UDP-N-acetyl-alpha-D-glucosamine <=> Undecaprenyl-diphospho-N-acetylmuramoyl-(N-acetylglucosamine)-L-alanyl-gamma-D-glutamyl-L-lysyl-D-alanyl-D-alanine + UDP (R05662, EC 2.4.1.227). Catalysed by UDP-N-acetylglucosamine--N-acetylmuramyl-(pentapeptide) pyrophosphoryl-undecaprenol N-acetylglucosamine transferase: LC508_21955.
  Undecaprenyl-diphospho-N-acetylmuramoyl-(N-acetylglucosamine)-L-alanyl-gamma-D-glutamyl-L-lysyl-D-alanyl-D-alanine => Undecaprenyl-diphospho-N-acetylmuramoyl-(N-acetylglucosamine)-L-alanyl-D-isoglutaminyl-L-lysyl-D-alanyl-D-alanine. ATP + Undecaprenyl-diphospho-N-acetylmuramoyl-(N-acetylglucosamine)-L-alanyl-gamma-D-glutamyl-L-lysyl-D-alanyl-D-alanine + Ammonia <=> ADP + Orthophosphate + Undecaprenyl-diphospho-N-acetylmuramoyl-(N-acetylglucosamine)-L-alanyl-D-isoglutaminyl-L-lysyl-D-alanyl-D-alanine (R05030, EC 6.3.5.13). Catalysed by lipid II isoglutaminyl synthase (glutamine-hydrolysing): LC508_08470; lipid II isoglutaminyl synthase (glutamine-hydrolysing): LC508_08465.
  UDP-N-acetylmuramoyl-L-alanyl-D-glutamate => UDP-N-acetylmuramoyl-L-alanyl-gamma-D-glutamyl-meso-2,6-diaminopimelate. ATP + UDP-N-acetylmuramoyl-L-alanyl-D-glutamate + meso-2,6-Diaminoheptanedioate <=> ADP + Orthophosphate + UDP-N-acetylmuramoyl-L-alanyl-gamma-D-glutamyl-meso-2,6-diaminopimelate (R02788, EC 6.3.2.13). Catalysed by UDP-N-acetylmuramoyl-L-alanyl-D-glutamate--2,6-diaminopimelate ligase: LC508_26965.
  UDP-N-acetylmuramoyl-L-alanyl-gamma-D-glutamyl-meso-2,6-diaminopimelate + D-Alanyl-D-alanine => UDP-N-acetylmuramoyl-L-alanyl-D-glutamyl-6-carboxy-L-lysyl-D-alanyl-D-alanine. ATP + UDP-N-acetylmuramoyl-L-alanyl-gamma-D-glutamyl-meso-2,6-diaminopimelate + D-Alanyl-D-alanine <=> ADP + Orthophosphate + UDP-N-acetylmuramoyl-L-alanyl-D-glutamyl-6-carboxy-L-lysyl-D-alanyl-D-alanine (R04617, EC 6.3.2.10). Catalysed by UDP-N-acetylmuramoyl-tripeptide--D-alanyl-D-alanine ligase: LC508_15990.
  UDP-N-acetylmuramoyl-L-alanyl-D-glutamyl-6-carboxy-L-lysyl-D-alanyl-D-alanine + di-trans,poly-cis-Undecaprenyl phosphate => Undecaprenyl-diphospho-N-acetylmuramoyl-L-alanyl-D-glutamyl-meso-2,6-diaminopimeloyl-D-alanyl-D-alanine. UDP-N-acetylmuramoyl-L-alanyl-D-glutamyl-6-carboxy-L-lysyl-D-alanyl-D-alanine + di-trans,poly-cis-Undecaprenyl phosphate <=> UMP + Undecaprenyl-diphospho-N-acetylmuramoyl-L-alanyl-D-glutamyl-meso-2,6-diaminopimeloyl-D-alanyl-D-alanine (R05630, EC 2.7.8.13). Catalysed by phospho-N-acetylmuramoyl-pentapeptide-transferase: LC508_08450, mraY.
  Undecaprenyl-diphospho-N-acetylmuramoyl-L-alanyl-D-glutamyl-meso-2,6-diaminopimeloyl-D-alanyl-D-alanine => Undecaprenyl-diphospho-N-acetylmuramoyl-(N-acetylglucosamine)-L-alanyl-D-glutamyl-meso-2,6-diaminopimeloyl-D-alanyl-D-alanine. Undecaprenyl-diphospho-N-acetylmuramoyl-L-alanyl-D-glutamyl-meso-2,6-diaminopimeloyl-D-alanyl-D-alanine + UDP-N-acetyl-alpha-D-glucosamine <=> Undecaprenyl-diphospho-N-acetylmuramoyl-(N-acetylglucosamine)-L-alanyl-D-glutamyl-meso-2,6-diaminopimeloyl-D-alanyl-D-alanine + UDP (R05032, EC 2.4.1.227). Catalysed by UDP-N-acetylglucosamine--N-acetylmuramyl-(pentapeptide) pyrophosphoryl-undecaprenol N-acetylglucosamine transferase: LC508_21955.
  UDP-N-acetyl-3-(1-carboxyvinyl)-D-glucosamine => UDP-N-acetylmuramate. UDP-N-acetylmuramate + NADP+ <=> UDP-N-acetyl-3-(1-carboxyvinyl)-D-glucosamine + NADPH + H+ (R03192, EC 1.3.1.98). Catalysed by UDP-N-acetylmuramate dehydrogenase: murB.
  D-Alanine <=> D-Alanyl-D-alanine. ATP + 2 D-Alanine <=> ADP + Orthophosphate + D-Alanyl-D-alanine (R01150, EC 6.3.2.4). Catalysed by D-alanine-D-alanine ligase: LC508_15995.
  trans,trans-Farnesyl diphosphate => di-trans,poly-cis-Undecaprenyl diphosphate. trans,trans-Farnesyl diphosphate + 8 Isopentenyl diphosphate <=> di-trans,poly-cis-Undecaprenyl diphosphate + 8 Diphosphate (R06447, EC 2.5.1.31). Catalysed by undecaprenyl diphosphate synthase: LC508_01710.
  di-trans,poly-cis-Undecaprenyl diphosphate => di-trans,poly-cis-Undecaprenyl phosphate. di-trans,poly-cis-Undecaprenyl diphosphate + H2O <=> di-trans,poly-cis-Undecaprenyl phosphate + Orthophosphate (R05627, EC 3.6.1.27). Catalysed by undecaprenyl-diphosphatase: LC508_05450, LC508_26935, LC508_27170.

Other genes on the map:
  LC508_24860: PBP1A family penicillin-binding protein [K05366; EC 2.4.99.28, 3.4.16.4]
  LC508_00605: putative lipid II flippase FtsW [K03588; EC 2.4.99.28]
  LC508_03530: FtsW/RodA/SpoVE family cell cycle protein [K03588; EC 2.4.99.28]
  LC508_27070: putative lipid II flippase FtsW [K03588; EC 2.4.99.28]
  LC508_04985: rod shape-determining protein RodA [K05837; EC 2.4.99.28]
  LC508_27050: cell division protein FtsI [K08384]
  LC508_27055: peptidoglycan glycosyltransferase [K08384]
  LC508_03535: penicillin-binding protein 2 [K05364]
  LC508_16800: hypothetical protein [K05364]
  LC508_03215: D-alanyl-D-alanine carboxypeptidase [K07258; EC 3.4.16.4]
  LC508_03265: D-alanyl-D-alanine carboxypeptidase [K07258; EC 3.4.16.4]
  LC508_04515: D-alanyl-D-alanine carboxypeptidase [K07258; EC 3.4.16.4]
  LC508_04975: serine hydrolase [K07258; EC 3.4.16.4]
  LC508_18155: D-alanyl-D-alanine carboxypeptidase [K07258; EC 3.4.16.4]
  vanY-D (LC508_18535): transpeptidase-like D-Ala-D-Ala carboxypeptidase VanY-D [K07258; EC 3.4.16.4]
  LC508_20420: D-alanyl-D-alanine carboxypeptidase [K07258; EC 3.4.16.4]
  LC508_26795: D-alanyl-D-alanine carboxypeptidase [K07258; EC 3.4.16.4]
  LC508_19100: M15 family metallopeptidase [K07260; EC 3.4.17.14]
